A KEGG organism pathway
Organism: Pullulanibacillus sp. KACC 23026 (Prokaryotes > Bacteria > Bacilli > Pullulanibacillus)
Projected from a reference pathway through KEGG orthologs, so not all of it need apply to this organism.

## Genes
- PU629_17745: Ku protein [K10979]
- ligD (PU629_17750): non-homologous end-joining DNA ligase [K01971; EC 6.5.1.1]

The pathway described above: Non-homologous end-joining - Pullulanibacillus sp. KACC 23026
KEGG pathway puk03450
Class: Genetic Information Processing > Replication and repair
